A KEGG organism pathway
Organism: Candidatus Nitrosopumilus sediminis (Prokaryotes > Archaea > Nitrososphaerota > Nitrosopumilus)
Derived from the reference map by orthology, which does not show that the pathway is active here.

[Reaction sequence 1 (genes listed for only part of it)]
(1) Acetyl-CoA + Oxaloacetate <=> Citrate. Citrate + CoA <=> Acetyl-CoA + H2O + Oxaloacetate (R00351, EC 2.3.3.1). Catalysed by citrate synthase: NSED_06385.
(2) Citrate <=> cis-Aconitate. Citrate <=> cis-Aconitate + H2O (R01325, EC 4.2.1.3). Catalysed by aconitate hydratase: NSED_08165.
(3) cis-Aconitate <=> Isocitrate. Isocitrate <=> cis-Aconitate + H2O (R01900, EC 4.2.1.3). Catalysed by aconitate hydratase: NSED_08165.
(4) Isocitrate => Glyoxylate. Reaction R00479. No gene is listed for this step.
(5) Acetyl-CoA + Glyoxylate => (S)-Malate. Reaction R00472 or R00473 then R10612. No gene is listed for this step.
(6) (S)-Malate <=> Oxaloacetate. (S)-Malate + NAD+ <=> Oxaloacetate + NADH + H+ (R00342, EC 1.1.1.37). Catalysed by malate dehydrogenase: NSED_01625, NSED_03450.

[Reaction sequence 2 (genes listed for only part of it)]
(1) Propanoyl-CoA => (S)-Methylmalonyl-CoA. Reaction R01859. No gene is listed for this step.
(2) (S)-Methylmalonyl-CoA => (R)-Methylmalonyl-CoA. (R)-Methylmalonyl-CoA <=> (S)-Methylmalonyl-CoA (R02765, EC 5.1.99.1). Catalysed by methylmalonyl-CoA/ethylmalonyl-CoA epimerase: NSED_05435.
(3) (R)-Methylmalonyl-CoA <=> Succinyl-CoA (R00833, EC 5.4.99.2). Catalysed by methylmalonyl-CoA mutase, N-terminal domain: NSED_05460; methylmalonyl-CoA mutase, C-terminal domain: NSED_05515.

[Further reactions]
- Acetyl-CoA => Acetoacetyl-CoA. 2 Acetyl-CoA <=> CoA + Acetoacetyl-CoA (R00238, EC 2.3.1.9). Catalysed by acetyl-CoA C-acetyltransferase: NSED_04630, NSED_08890.
- (2S)-Ethylmalonyl-CoA <=> (2R)-Ethylmalonyl-CoA (R09979, EC 5.1.99.1). Catalysed by methylmalonyl-CoA/ethylmalonyl-CoA epimerase: NSED_05435.
- 2-Phosphoglycolate => Glycolate. 2-Phosphoglycolate + H2O <=> Glycolate + Orthophosphate (R01334, EC 3.1.3.18). Catalysed by phosphoglycolate phosphatase: NSED_03400.
- Glycolate + Oxygen <=> Glyoxylate + Hydrogen peroxide (R00475, EC 1.1.3.15). Catalysed by glycolate dehydrogenase FAD-linked subunit: NSED_03790.
- Glycine => L-Serine. 5,10-Methylenetetrahydrofolate + Glycine + H2O <=> Tetrahydrofolate + L-Serine (R00945, EC 2.1.2.1). Catalysed by glycine hydroxymethyltransferase: glyA (NSED_09600).
- Hydroxypyruvate => D-Glycerate. D-Glycerate + NAD+ <=> Hydroxypyruvate + NADH + H+ (R01388, EC 1.1.1.26). Catalysed by glyoxylate reductase: NSED_02140.
- Glycolate => Glyoxylate. Glycolate + Acceptor <=> Glyoxylate + Reduced acceptor (R00476, EC 1.1.99.14). Catalysed by glycolate dehydrogenase FAD-linked subunit: NSED_03790.
- Glycolate <=> Glyoxylate. Glycolate + NAD+ <=> Glyoxylate + NADH + H+ (R00717, EC 1.1.1.26). Catalysed by glyoxylate reductase: NSED_02140.
- L-Glutamate => L-Glutamine. ATP + L-Glutamate + Ammonia <=> ADP + Orthophosphate + L-Glutamine (R00253, EC 6.3.1.2). Catalysed by glutamine synthetase: NSED_09490, NSED_09585.
- D-Glycerate => 2-Phospho-D-glycerate. D-Glycerate + ATP <=> 2-Phospho-D-glycerate + ADP (R08572, EC 2.7.1.165). Catalysed by glycerate 2-kinase: NSED_06445.
- Acetate => Acetyl-CoA. ATP + Acetate + CoA <=> AMP + Diphosphate + Acetyl-CoA (R00235, EC 6.2.1.1). Catalysed by acetyl-CoA synthetase: NSED_04840, NSED_03630.
- N-Formylderivatives => Formate. 10-Formyltetrahydrofolate + H2O <=> Formate + Tetrahydrofolate (R00944, EC 3.5.1.10). Catalysed by formyltetrahydrofolate deformylase: NSED_00940.

This pathway is Glyoxylate and dicarboxylate metabolism - Candidatus Nitrosopumilus sediminis.
KEGG pathway nir00630
Class: Metabolism > Carbohydrate metabolism
